Pathway: Lysine degradation - Mycolicibacterium brumae
KEGG pathway mbrm00310
Organism: Mycolicibacterium brumae (Prokaryotes > Bacteria > Actinomycetota > Mycolicibacterium)
Genes are placed on KEGG's reference pathway by orthology. The organism may not use every step.
Only part of this genome's gene assignments is listed here.
Class: Metabolism > Amino acid metabolism

[Reactions]
  5-Aminopentanoate <=> 5-Oxopentanoate. 5-Aminopentanoate + 2-Oxoglutarate <=> 5-Oxopentanoate + L-Glutamate (R02274, EC 2.6.1.48). Catalysed by 4-aminobutyrate aminotransferase / (S)-3-amino-2-methylpropionate transaminase / 5-aminovalerate transaminase: gabT (L2Z93_000144), gabT (L2Z93_001582), gabT (L2Z93_002245).
  5-Oxopentanoate <=> Glutarate. 5-Oxopentanoate + NAD+ + H2O <=> Glutarate + NADH + H+ (R02401, EC 1.2.1.20). Catalysed by succinate-semialdehyde dehydrogenase / glutarate-semialdehyde dehydrogenase: L2Z93_000662, L2Z93_003447.
  Crotonoyl-CoA => (S)-3-Hydroxybutanoyl-CoA. (S)-3-Hydroxybutanoyl-CoA <=> Crotonoyl-CoA + H2O (R03026, EC 4.2.1.17). Catalysed by enoyl-CoA hydratase: L2Z93_000780, L2Z93_002572, L2Z93_002641; 3-hydroxyacyl-CoA dehydrogenase / enoyl-CoA hydratase / 3-hydroxybutyryl-CoA epimerase: L2Z93_000591.
  (S)-3-Hydroxybutanoyl-CoA <=> Acetoacetyl-CoA. (S)-3-Hydroxybutanoyl-CoA + NAD+ <=> Acetoacetyl-CoA + NADH + H+ (R01975, EC 1.1.1.35). Catalysed by 3-hydroxyacyl-CoA dehydrogenase / enoyl-CoA hydratase / 3-hydroxybutyryl-CoA epimerase: L2Z93_000591.
  Acetoacetyl-CoA => Acetyl-CoA. 2 Acetyl-CoA <=> CoA + Acetoacetyl-CoA (R00238, EC 2.3.1.9). Catalysed by acetyl-CoA C-acetyltransferase: L2Z93_000590, L2Z93_000784, L2Z93_001025, L2Z93_003612.
  Delta1-Piperideine-2-carboxylate => L-Pipecolate. L-Pipecolate + NADP+ <=> Delta1-Piperideine-2-carboxylate + NADPH + H+ (R02203, EC 1.5.1.21). Catalysed by delta1-piperideine-2-carboxylate reductase: L2Z93_000975.
  Enzyme N6-(dihydrolipoyl)lysine => Enzyme N6-(lipoyl)lysine. Enzyme N6-(dihydrolipoyl)lysine + NAD+ <=> Enzyme N6-(lipoyl)lysine + NADH + H+ (R07618, EC 1.8.1.4). Catalysed by dihydrolipoyl dehydrogenase: lpdA (L2Z93_003413).
  5-Aminopentanal => 5-Aminopentanoate. 5-Aminopentanal + NAD+ + H2O <=> 5-Aminopentanoate + NADH + H+ (R12215, EC 1.2.1.19). Catalysed by aminobutyraldehyde dehydrogenase: L2Z93_001784.
  4-Trimethylammoniobutanal => 4-Trimethylammoniobutanoate. 4-Trimethylammoniobutanal + NAD+ + H2O <=> 4-Trimethylammoniobutanoate + NADH + H+ (R03283, EC 1.2.1.3). Catalysed by aldehyde dehydrogenase (NAD+): L2Z93_001055, L2Z93_003671.
